Organism: Homo sapiens
Modification: phosphorylation
Evidence: text mining, prediction, high-throughput screens or automatic expansion of pathway diagrams; not curated as such by hand; the effect may be indirect

Proteins and sites reported downstream:
1. TP53: Ser15 [Sparser; PMID 24559687]

Upstream protein: DMAP1
Protein name: DNA methyltransferase 1-associated protein 1